Organism: Dorea formicigenerans. Proteins placed by automatic annotation (unreviewed entries).

Sub-pathway: L-valine from pyruvate
Step 1 of 4: acetolactate synthase (EC 2.2.1.6). Genes: DXB12_05470 (A0A3E4PSV3), DXB12_01925 (A0A3E4Q2H4), ilvB (DXB12_13485, A0A3E5GPP3), ilvB (DXB12_05465, A0A3E5GTQ8)
  2 pyruvate + H(+) = (2S)-2-acetolactate + CO2 [RHEA:25249]
Step 2 of 4: ketol-acid reductoisomerase (NADP(+)) (EC 1.1.1.86); ketol-acid reductoisomerase [NAD(P)(+)] (EC 1.1.1.383). Genes: ilvC (DXB12_01920, A0A395XNV9)
  (2R)-2,3-dihydroxy-3-methylbutanoate + NADP(+) = (2S)-2-acetolactate + NADPH + H(+) [RHEA:22068]
  (2R,3R)-2,3-dihydroxy-3-methylpentanoate + NADP(+) = (S)-2-ethyl-2-hydroxy-3-oxobutanoate + NADPH + H(+) [RHEA:13493]
Step 3 of 4: dihydroxy-acid dehydratase (EC 4.2.1.9). Genes: ilvD (DXB12_13490, A0A3E5GQ86)
  (2R)-2,3-dihydroxy-3-methylbutanoate = 3-methyl-2-oxobutanoate + H2O [RHEA:24809]
  (2R,3R)-2,3-dihydroxy-3-methylpentanoate = (S)-3-methyl-2-oxopentanoate + H2O [RHEA:27694]
Step 4 of 4: branched-chain-amino-acid transaminase (EC 2.6.1.42). Genes: DXB12_05475 (A0A3E5GU95)
  L-leucine + 2-oxoglutarate = 4-methyl-2-oxopentanoate + L-glutamate [RHEA:18321]
  L-valine + 2-oxoglutarate = 3-methyl-2-oxobutanoate + L-glutamate [RHEA:24813]
  L-isoleucine + 2-oxoglutarate = (S)-3-methyl-2-oxopentanoate + L-glutamate [RHEA:24801]

Pathway: L-valine biosynthesis (amino-acid biosynthesis) in Dorea formicigenerans.
